A KEGG organism pathway
Organism: Candidatus Filomicrobium marinum Y (Prokaryotes > Bacteria > Alphaproteobacteria > Filomicrobium)
Projected from a reference pathway through KEGG orthologs, so not all of it need apply to this organism.

[Interactions and regulation (reference wiring, genes placed by orthology)]
Orthophosphate is linked to BN1229_v1_1312 [phoR] (relation type not given).
BN1229_v1_1312 [phoR] activates phoB by phosphorylation.
Potassium cation is linked to BN1229_v1_2447 [envZ] (relation type not given).
BN1229_v1_2447 [envZ] activates ompR by phosphorylation.
BN1229_v1_1453 [tctD] induces expression of BN1229_v1_1549 [tctA] group (BN1229_v1_1549 [tctA], BN1229_v1_1887 [tctA], BN1229_v1_3383 [tctA], BN1229_v1_3526 [tctA], BN1229_v1_4032 [tctA]), BN1229_v1_1886 [tctB]/BN1229_v1_3382 [tctB] and BN1229_v1_1551 [tctC] group (BN1229_v1_1551 [tctC], BN1229_v1_1888 [tctC], BN1229_v1_3527 [tctC], BN1229_v1_3584 [tctC], BN1229_v1_4034 [tctC]).
glnD activates glnK.
glnK activates BN1229_v1_3116 [glnL].
BN1229_v1_3116 [glnL] activates glnG by phosphorylation.
glnG induces expression of glnA.
Nitrogen is linked to BN1229_v1_3116 [glnL] and ntrY (relation type not given).
ntrY activates ntrX by phosphorylation.
chvG activates baeR by phosphorylation.
The complex of BN1229_v1_3364 [cheA]/BN1229_v1_3641 [cheA] + BN1229_v1_0409 [mcp] group (BN1229_v1_0409 [mcp], BN1229_v1_0903 [mcp], BN1229_v1_1780 [mcp], BN1229_v1_1894 [mcp], BN1229_v1_2533 [mcp], BN1229_v1_3362 [mcp]) + BN1229_v1_3361 [cheW]/BN1229_v1_3363 [cheW]/BN1229_v1_3642 [cheW] activates cheY/BN1229_v1_2802 [cheY]/BN1229_v1_3365 [cheY] and cheB by phosphorylation.
cheB inhibits BN1229_v1_0409 [mcp] group by demethylation.
cheR/BN1229_v1_3360 [cheR] activates BN1229_v1_0409 [mcp] group by methylation.
divK activates BN1229_v1_1213 [pleC]/BN1229_v1_3335 [pleC].
divK indirectly inhibits BN1229_v1_3237 [cckA].
BN1229_v1_3237 [cckA] activates BN1229_v1_0055 [chpT] by phosphorylation.
BN1229_v1_0055 [chpT] inhibits BN1229_v1_2323 [cpdR] by phosphorylation.
BN1229_v1_0055 [chpT] activates ctrA by phosphorylation.
BN1229_v1_1213 [pleC]/BN1229_v1_3335 [pleC] activates pleD by phosphorylation.
pleD is linked to 3',5'-Cyclic diGMP (relation type not given).
Oxygen is linked to fixL (relation type not given).
fixL activates fixJ by phosphorylation.
fixJ induces expression of fixK.
regB activates regA by phosphorylation.
regA induces expression of cycA group (cycA, BN1229_v1_0176 [CYC], BN1229_v1_1612 [CYC], BN1229_v1_1866 [CYC], BN1229_v1_1937 [CYC], BN1229_v1_3873 [CYC]), petA, BN1229_v1_2414 [fbcH], petC/BN1229_v1_2414 [fbcH], fixN, BN1229_v1_2783 [ccoO], fixPc, BN1229_v1_0060 [cydA] and BN1229_v1_0059 [cydB].

[Genes]
BN1229_v1_1312: Signal transduction histidine kinase [K07636; EC 2.7.13.3]
phoB (BN1229_v1_1318): Phosphate regulon transcriptional regulatory protein PhoB [K07657]
BN1229_v1_0262: putative alkaline phosphatase D (APaseD) [K01113; EC 3.1.3.1]
BN1229_v1_1313: Phosphonate ABC transporter substrate-binding protein [K02040]
BN1229_v1_3585: putative OmpA/MotB domain protein [K02040]
BN1229_v1_3669: exported protein of unknown function [K02040]
BN1229_v1_2447: ATPase [K07638; EC 2.7.13.3]
ompR (BN1229_v1_2448): DNA-binding response regulator in two-component regulatory system with EnvZ [K07659]
degP (BN1229_v1_3438): putative periplasmic serine endoprotease DegP-like [K04771; EC 3.4.21.107]
htrA (BN1229_v1_4013): putative periplasmic serine endoprotease DegP-like [K04771; EC 3.4.21.107]
BN1229_v1_1649: Cation efflux system protein [K07810]
BN1229_v1_1647: Transcriptional regulator, Fis family [K07798]
cusA (BN1229_v1_1648): copper/silver efflux system, membrane component [K07787]
flaC (BN1229_v1_3275): Flagellin C [K02406]
flaC (BN1229_v1_3628): Flagellin C [K02406]
flaC (BN1229_v1_3629): Flagellin C [K02406]
motA (BN1229_v1_3614): Motility protein A [K02556]
BN1229_v1_1453: putative Transcriptional regulatory protein tctD [K07774]
BN1229_v1_1549: C4-dicarboxylate ABC transporter permease [K07793]
BN1229_v1_1887: Trap-t family transporter fused small and large inner membrane subunits [K07793]
BN1229_v1_3383: conserved membrane protein of unknown function [K07793]
BN1229_v1_3526: TRAP-T family transporter, fused small and large inner membrane subunits [K07793]
BN1229_v1_4032: conserved membrane protein of unknown function [K07793]
BN1229_v1_1886: conserved membrane protein of unknown function [K07794]
BN1229_v1_3382: conserved membrane protein of unknown function [K07794]
BN1229_v1_1551: RecA protein [K07795]
BN1229_v1_1888: conserved exported protein of unknown function [K07795]
BN1229_v1_3527: TRAP-T family transporter, periplasmic binding protein [K07795]
BN1229_v1_3584: conserved exported protein of unknown function [K07795]
BN1229_v1_4034: conserved exported protein of unknown function [K07795]
ctaA (BN1229_v1_2718): Heme A synthase [K02259; EC 1.17.99.9]
dnaA (BN1229_v1_1294): Chromosomal replication initiator protein DnaA [K02313]
chvG (BN1229_v1_1757): Sensor protein ChvG [K14980; EC 2.7.13.3]
baeR (BN1229_v1_1758): DNA-binding response regulator in two-component regulatory system with BaeS [K14981]
mcl (BN1229_v1_1105): (3S)-malyl-CoA thioesterase [K01644; EC 4.1.3.34]
BN1229_v1_0586: Triphosphoribosyl-dephospho-CoA protein [K05966; EC 2.4.2.52]
sgaR (BN1229_v1_1236): putative transcriptional regulatory protein SgaR [K07685]
narG (BN1229_v1_3784): nitrate reductase 1, alpha subunit [K00370; EC 1.7.5.1, 1.7.99.-]
narY (BN1229_v1_3783): nitrate reductase 2 (NRZ), beta subunit [K00371; EC 1.7.5.1, 1.7.99.-]
narI (BN1229_v1_3781): nitrate reductase 1, gamma (cytochrome b(NR)) subunit [K00374; EC 1.7.5.1, 1.7.99.-]
narJ (BN1229_v1_3782): molybdenum-cofactor-assembly chaperone subunit (delta subunit) of nitrate reductase 1 [K00373]
BN1229_v1_0420: putative Signal transduction histidine kinase, glucose-6-phosphate specific [K07675; EC 2.7.13.3]
BN1229_v1_0422: Integral membrane sensor signal transduction histidine kinase [K07675; EC 2.7.13.3]
BN1229_v1_2636: Histidine kinase [K07675; EC 2.7.13.3]
BN1229_v1_0421: Two component transcriptional regulator, LuxR family [K07689]
exaE (BN1229_v1_0423): Transcriptional activator protein ExaE [K07689]
BN1229_v1_3404: Response regulator receiver [K07689]
BN1229_v1_1917: Flp/Fap pilin component family protein [K02651]
flp (BN1229_v1_1918): Pilin protein [K02651]
BN1229_v1_1920: Flp pilus assembly protein CpaB [K02279]
BN1229_v1_1921: Type II and III secretion system protein [K02280]
cpaE (BN1229_v1_1923): Pilus assembly protein cpaE [K02282]
cpaF (BN1229_v1_1924): Secretory protein kinase, cpaF [K02283; EC 7.4.2.8]
BN1229_v1_1925: Secretion system protein F [K12510]
BN1229_v1_1926: Type II secretion system protein [K12511]
BN1229_v1_1974: conserved exported protein of unknown function [K27080]
glnD (BN1229_v1_2209): Bifunctional uridylyltransferase/uridylyl-removing enzyme [Includes: [Protein-PII] uridylyltransferase; [Protein-PII]-UMP uridylyl-removing enzyme] [K00990; EC 2.7.7.59]
glnK (BN1229_v1_2844): regulatory protein, P-II 2, for nitrogen assimilation by glutamine synthetase, regulates GlnL (NRII) and GlnE (ATase) [K04751]
BN1229_v1_3116: Nitrogen regulation protein NtrB (modular protein) [K07708; EC 2.7.13.3]
glnG (BN1229_v1_3117): fused DNA-binding response regulator in two-component regulatory system with GlnL: response regulator; sigma54 interaction protein [K07712]
glnA (BN1229_v1_2843): glutamine synthetase [K01915; EC 6.3.1.2]
ntrY (BN1229_v1_3118): Nitrogen regulation protein NtrY [K13598; EC 2.7.13.3]
ntrX (BN1229_v1_3119): Nitrogen assimilation regulatory protein NtrX [K13599]
atoD (BN1229_v1_3813): acetyl-CoA:acetoacetyl-CoA transferase, alpha subunit [K01034; EC 2.8.3.8, 2.8.3.9]
atoA (BN1229_v1_3814): acetyl-CoA:acetoacetyl-CoA transferase, beta subunit [K01035; EC 2.8.3.8, 2.8.3.9]
BN1229_v1_1228: Short chain fatty acid transporter family protein [K02106]
phbA (BN1229_v1_1522): Acetyl-CoA acetyltransferase with thiolase domain (Acetoacetyl-CoA thiolase) [K00626; EC 2.3.1.9]
yqeF (BN1229_v1_1536): Acetyl-CoA acetyltransferase [K00626; EC 2.3.1.9]
fadI (BN1229_v1_3033): 3-ketoacyl-CoA thiolase [K00626; EC 2.3.1.9]
rpoN (BN1229_v1_1633): RNA polymerase sigma-54 factor 2 [K03092]
BN1229_v1_3360: Chemotaxis protein methyltransferase [K00575; EC 2.1.1.80]
cheR (BN1229_v1_3644): Chemotaxis protein methyltransferase 1 [K00575; EC 2.1.1.80]
BN1229_v1_0409: PAS domain S-box protein [K03406]
BN1229_v1_0903: Chemotaxis protein [K03406]
BN1229_v1_1780: Methyl-accepting chemotaxis protein [K03406]
BN1229_v1_1894: Methyl-accepting chemotaxis sensory transducer [K03406]
BN1229_v1_2533: Methyl-accepting chemotaxis receptor/sensory transducer histidine kinase HAMP domain [K03406]
BN1229_v1_3362: conserved exported protein of unknown function [K03406]
BN1229_v1_3361: conserved protein of unknown function [K03408]
BN1229_v1_3363: Positive regulator of CheA protein activity (CheW) [K03408]
BN1229_v1_3642: Chemotaxis protein CheW [K03408]
BN1229_v1_3364: conserved protein of unknown function [K03407; EC 2.7.13.3]
BN1229_v1_3641: CheA signal transduction histidine kinase [K03407; EC 2.7.13.3]
cheY (BN1229_v1_0054): Chemotaxis protein cheY [K03413]
BN1229_v1_2802: Chemotaxis protein CheY (modular protein) [K03413]
BN1229_v1_3365: Chemotaxis protein CheY [K03413]
cheY (BN1229_v1_3636): chemotaxis regulator transmitting signal to flagellar motor component [K03413]
cheY (BN1229_v1_3643): Chemotaxis protein CheY homolog [K03413]
cheB (BN1229_v1_3359): fused chemotaxis regulator; protein-glutamate methylesterase in two-component regulatory system with CheA [K03412; EC 3.1.1.61, 3.5.1.44]
cheB (BN1229_v1_3645): Chemotaxis response regulator protein-glutamate methylesterase of group 2 operon [K03412; EC 3.1.1.61, 3.5.1.44]
BN1229_v1_1213: putative Histidine kinase [K07716; EC 2.7.13.3]
BN1229_v1_3335: Integral membrane sensor signal transduction histidine kinase [K07716; EC 2.7.13.3]
pleD (BN1229_v1_0346): Response regulator PleD [Includes: Diguanylate cyclase] [K02488; EC 2.7.7.65]
divK (BN1229_v1_0345): Polar-differentiation response regulator DivK [K11443]
BN1229_v1_3237: Histidine kinase [K13587; EC 2.7.13.3]
BN1229_v1_0055: conserved protein of unknown function [K13588]
ctrA (BN1229_v1_2542): Cell cycle response regulator CtrA [K13584]
BN1229_v1_2323: MFS transporter [K13589]
dctP (BN1229_v1_0276): C4-dicarboxylate-binding periplasmic protein [K11688]
BN1229_v1_1698: putative 2,3-diketo-L-gulonate-binding periplasmic protein YiaO [K11688]
BN1229_v1_1741: conserved exported protein of unknown function [K11688]
dctP (BN1229_v1_1841): TRAP dicarboxylate transporter, DctP subunit [K11688]
BN1229_v1_2079: Extracellular solute-binding protein, family 7 [K11688]
BN1229_v1_2275: conserved exported protein of unknown function [K11688]
BN1229_v1_2923: conserved exported protein of unknown function [K11688]
BN1229_v1_3370: TRAP-type C4-dicarboxylate transport system component [K11688]
dctP (BN1229_v1_3675): TRAP transporter-DctP subunit [K11688]
BN1229_v1_3989: Extracellular solute-binding protein, family 7 [K11688]
BN1229_v1_4027: putative substrate-binding component of transporter [K11688]
BN1229_v1_0275: TRAP-type C4-dicarboxylate transport system, small permease component [K11689]
BN1229_v1_1697: putative 2,3-diketo-L-gulonate TRAP transporter small permease protein YiaM [K11689]
BN1229_v1_1840: putative TRAP transporter, DctQ-like membrane protein [K11689]
BN1229_v1_2078: putative Tripartite ATP-independent periplasmic transporter DctQ component [K11689]
BN1229_v1_2270: Tripartite ATP-independent periplasmic transporter DctQ [K11689]
BN1229_v1_2922: C4-dicarboxylate transporter family protein, DctQ subunit [K11689]
BN1229_v1_3369: Tripartite ATP-independent periplasmic transporter subunit DctQ [K11689]
dctQ (BN1229_v1_3676): TRAP transporter-DctQ subunit [K11689]
BN1229_v1_3990: conserved membrane protein of unknown function [K11689]
BN1229_v1_4026: TRAP-type transport system, small permease component, predicted N-acetylneuraminate transporter [K11689]
BN1229_v1_0274: C4-dicarboxylate transport protein [K11690]
BN1229_v1_1696: putative TRAP transporter large permease protein HI_0050 [K11690]
dctM (BN1229_v1_1839): TRAP dicarboxylate transporter, DctM subunit [K11690]
BN1229_v1_2077: TRAP transporter, DctM subunit [K11690]
BN1229_v1_2271: C4 dicarboxylate transporter permease [K11690]
BN1229_v1_2921: conserved membrane protein of unknown function [K11690]
BN1229_v1_3368: TRAP dicarboxylate transporter subunit DctM [K11690]
BN1229_v1_3677: conserved membrane protein of unknown function [K11690]
BN1229_v1_3991: conserved membrane protein of unknown function [K11690]
BN1229_v1_4025: Trap-type mannitol/chloroaromatic compound transport system, large permease component [K11690]
fixL (BN1229_v1_2792): Sensor protein FixL [K14986; EC 2.7.13.3]
fixJ (BN1229_v1_2791): Transcriptional regulatory protein FixJ [K14987]
fixK (BN1229_v1_2789): Nitrogen fixation regulation protein FixK [K15861]
BN1229_v1_1497: Crp/Fnr family transcription regulator (fragment) [K10914]
BN1229_v1_1985: Crp/Fnr family transcription regulator [K10914]
regB (BN1229_v1_1306): Sensor histidine kinase RegB [K15011; EC 2.7.13.3]
regA (BN1229_v1_1307): Photosynthetic apparatus regulatory protein RegA [K15012]
petA (BN1229_v1_2413): Ubiquinol-cytochrome c reductase iron-sulfur subunit [K00411; EC 7.1.1.8]
BN1229_v1_2414: Cytochrome b [K00410, K00412]
petC (BN1229_v1_2415): Cytochrome c1 [K00413]
BN1229_v1_0176: Cytochrome c2 (modular protein) [K08738]
cycA (BN1229_v1_0594): Cytochrome c2 [K08738]
BN1229_v1_1612: WD-containing repeat protein [K08738]
BN1229_v1_1866: exported protein of unknown function [K08738]
BN1229_v1_1937: Cytochrome c class I [K08738]
BN1229_v1_3873: Cytochrome c class I [K08738]
fixN (BN1229_v1_2782): Cytochrome c oxidase subunit 1 homolog, bacteroid [K00404; EC 7.1.1.9]
BN1229_v1_2783: Cbb3-type cytochrome c oxidase subunit II [K00405]
fixPc (BN1229_v1_2784): Cbb3-type cytochrome c oxidase subunit FixPc [K00406]
BN1229_v1_0060: Cytochrome D ubiquinol oxidase subunit I [K00425; EC 7.1.1.7]
BN1229_v1_0059: Cytochrome D ubiquinol oxidase subunit II [K00426; EC 7.1.1.7]
BN1229_v1_2591: Channel protein TolC [K12340]
BN1229_v1_2714: Polysaccharide export protein [K01991]
BN1229_v1_2715: Lipopolysaccharide biosynthesis protein [K16692; EC 2.7.10.3]

This pathway is Two-component system - Candidatus Filomicrobium marinum Y.
KEGG pathway fiy02020
Class: Environmental Information Processing > Signal transduction

Two-component signal transduction systems enable bacteria to sense, respond, and adapt to changes in their environment or in their intracellular state. Each two-component system consists of a sensor protein-histidine kinase (HK) and a response regulator (RR). In the prototypical two-component pathway, the sensor HK phosphorylates its own conserved His residue in response to a signal(s) in the environment. Subsequently, the phosphoryl group of HK is transferred onto a specific Asp residue on the RR. The activated RR can then effect changes in cellular physiology, often by regulating gene expression. Two-component pathways thus often enable cells to sense and respond to stimuli by inducing changes in transcription.
